Fanconi anemia pathway - Colobus angolensis palliatus (Angola colobus)
KEGG pathway cang03460
Organism: Colobus angolensis palliatus (Angola colobus) (Eukaryotes > Animals > Mammals > Primates)
Projected from a reference pathway through KEGG orthologs, so not all of it need apply to this organism.
Class: Genetic Information Processing > Replication and repair

## Interactions and regulation (reference wiring, genes placed by orthology)
The complex of ATRIP + ATR phosphorylates FANCM, FANCA, FANCG and FANCI.
FANCM binds FAAP24 and CENPX/105507383 [APITD1].
FAAP24 binds TELO2.
TELO2 activates ATR.
ATR phosphorylates BRCA1.
The complex of USP1 + WDR48 inhibits FANCL.
The complex of FANCM + FANCG + FANCL + FAAP100 + FANCA + FANCB + UBE2T + CENPX/105507383 [APITD1] + FANCC + FAAP24 + HES1 + FANCE + FANCF ubiquitinates FANCI and FANCD2.
FANCD2 activates BRCA2 and FAN1.
BRCA2 activates RAD51.
FAN1 activates the complex of MLH1 + PMS2.
The complex of BLM + RMI1 + TOP3B/TOP3A binds FANCM and RPA1 group (RPA1, RPA2, RPA3, RPA4, 105513501 [RPA3]).
BRIP1 binds the complex of PALB2 + BRCA2.
BRIP1 activates the complex of MLH1 + PMS2.
The complex of PALB2 + BRCA2 activates RAD51C.

## Genes
REV3L (105506746): DNA polymerase zeta catalytic subunit isoform X1 [K02350; EC 2.7.7.7]
TOP3B (105515501): DNA topoisomerase 3-beta-1 [K03165; EC 5.6.2.1]
TOP3A (105525859): DNA topoisomerase 3-alpha isoform X1 [K03165; EC 5.6.2.1]
POLH (105524902): DNA polymerase eta isoform X1 [K03509; EC 2.7.7.7]
POLI (105518128): DNA polymerase iota isoform X1 [K03510; EC 2.7.7.7]
POLK (105524119): DNA polymerase kappa [K03511; EC 2.7.7.7]
REV1 (105522142): DNA repair protein REV1 [K03515; EC 2.7.7.-]
RAD51 (105505024): DNA repair protein RAD51 homolog 1 [K04482]
HES1 (105525534): transcription factor HES-1 [K06054]
ATR (105523299): serine/threonine-protein kinase ATR [K06640; EC 2.7.11.1]
RPA1 (105521940): replication factor A1 [K07466]
MLH1 (105519831): LOW QUALITY PROTEIN: DNA mismatch repair protein Mlh1 [K08734]
BRCA2 (105515183): breast cancer type 2 susceptibility protein [K08775]
MUS81 (105512147): crossover junction endonuclease MUS81 [K08991; EC 3.1.22.-]
SLX4 (105517640): structure-specific endonuclease subunit SLX4 [K10484]
BRCA1 (105503134): breast cancer type 1 susceptibility protein [K10605; EC 2.3.2.27]
FANCL (105511633): E3 ubiquitin-protein ligase FANCL isoform X1 [K10606; EC 2.3.2.27]
RPA2 (105521336): replication factor A2 [K10739]
RPA3 (105512623): replication factor A3 [K10740]
105513501: replication factor A3 [K10740]
RPA4 (105508401): replication factor A4 [K10741]
ERCC4 (105521729): DNA excision repair protein ERCC-4 [K10848; EC 3.1.-.-]
ERCC1 (105526887): DNA excision repair protein ERCC-1 [K10849]
PMS2 (105506325): DNA mismatch repair protein PMS2 [K10858]
RAD51C (105520092): RAD51-like protein 2 [K10870]
EME2 (105522885): crossover junction endonuclease EME2 [K10883]
FANCA (105501867): fanconi anemia group A protein [K10888]
FANCB (105523122): fanconi anemia group B protein [K10889]
FANCC (105501522): fanconi anemia group C protein [K10890]
FANCD2 (105519200): fanconi anemia group D2 protein [K10891]
FANCE (105514265): fanconi anemia group E protein [K10892]
FANCF (105508620): fanconi anemia group F protein [K10893]
FANCG (105517792): fanconi anemia group G protein [K10894]
FANCI (105516211): fanconi anemia group I protein [K10895]
FANCM (105515286): fanconi anemia group M protein [K10896]
PALB2 (105523506): partner and localizer of BRCA2 [K10897]
FAAP24 (105515524): fanconi anemia-associated protein [K10898]
BLM (105515573): LOW QUALITY PROTEIN: Bloom syndrome protein [K10901; EC 5.6.2.4]
ATRIP (105509737): ATR interacting protein [K10905]
RMI1 (105520329): RecQ-mediated genome instability protein 1 [K10990]
FAAP100 (105524598): fanconi anemia core complex 100 kDa subunit [K10993]
TELO2 (105522872): telomere length regulation protein [K11137]
105507383: centromere protein S [K11511]
USP1 (105511046): ubiquitin carboxyl-terminal hydrolase 1 [K11832; EC 3.4.19.12]
UBE2T (105504341): ubiquitin-conjugating enzyme E2 T [K13960; EC 2.3.2.23]
SLX1A (105505630): structure-specific endonuclease subunit SLX1 [K15078; EC 3.6.1.-]
CENPX (105527383): centromere protein X [K15360]
WDR48 (105519806): WD repeat-containing protein 48 [K15361]
BRIP1 (105520076): Fanconi anemia group J protein [K15362; EC 5.6.2.3]
FAN1 (105516902): fanconi-associated nuclease 1 [K15363; EC 3.1.21.-, 3.1.4.1]
105508009: DNA polymerase nu isoform X1 [K16618; EC 2.7.7.7]
